Acetyl-CoA biosynthesis in Aspergillus transmontanensis

Class: Metabolic intermediate biosynthesis. Proteins placed by automatic annotation (unreviewed entries).

Sub-pathway: acetyl-CoA from acetate
Step 1 of 2: acetate kinase (EC 2.7.2.1). Genes: BDV41DRAFT_557329 (A0A5N6VEY2)
  acetate + ATP = acetyl phosphate + ADP [RHEA:11352]
